Disease: hypomyelinating leukodystrophy 21
Species: Mus musculus
Database: Rat Genome Database disease ontology annotations
Description: A hypomyelinating leukodystrophy characterized by global developmental delay apparent from infancy with loss of motor, speech, and cognitive milestones in the first decades of life that has material basis in homozygous mutation in the POLR3K gene on chromosome 16p13.
Identifier: DOID:0070407
Synonyms: HLD21
Parent terms: is a autosomal recessive disease; is a hypomyelinating leukodystrophy
Evidence codes: ISO sequence orthology

Genes annotated directly (1):
- Polr3k (polymerase (RNA) III (DNA directed) polypeptide K): ISO from OMIM; ISO from ClinVar PMID:25741868
